Methane metabolism - Neomoorella humiferrea
KEGG pathway mhui00680
Organism: Neomoorella humiferrea (Prokaryotes > Bacteria > Clostridia > Neomoorella)
The steps and any description are KEGG's general ones. This genome's genes are matched to them by orthology.
Only part of this genome's gene assignments is listed here.
Class: Metabolism > Energy metabolism

Formaldehyde assimilation, ribulose monophosphate pathway (module M00345, partly present)
1) D-Ribulose 5-phosphate + Formaldehyde => D-arabino-Hex-3-ulose 6-phosphate. Reaction R05338.
2) D-arabino-Hex-3-ulose 6-phosphate => D-Fructose 6-phosphate. Reaction R05339.
3) D-Fructose 6-phosphate => D-Fructose 1,6-bisphosphate. ATP + D-Fructose 6-phosphate <=> ADP + D-Fructose 1,6-bisphosphate (R00756, EC 2.7.1.11). Catalysed by 6-phosphofructokinase 1: pfkA (MHLNE_19110); ATP-dependent phosphofructokinase / diphosphate-dependent phosphofructokinase: pfp_1 (MHLNE_12960), pfkA2 (MHLNE_17570).
4) D-Fructose 1,6-bisphosphate <=> D-Glyceraldehyde 3-phosphate. D-Fructose 1,6-bisphosphate <=> Glycerone phosphate + D-Glyceraldehyde 3-phosphate (R01068, EC 4.1.2.13). Catalysed by fructose 1,6-bisphosphate aldolase/phosphatase: fbp (MHLNE_23200); fructose-bisphosphate aldolase, class II: fba (MHLNE_24840).

Further reactions
- Glycine => L-Serine. 5,10-Methylenetetrahydrofolate + Glycine + H2O <=> Tetrahydrofolate + L-Serine (R00945, EC 2.1.2.1). Catalysed by glycine hydroxymethyltransferase: glyA (MHLNE_24700).
- 2-Phospho-D-glycerate <=> Phosphoenolpyruvate. 2-Phospho-D-glycerate <=> Phosphoenolpyruvate + H2O (R00658, EC 4.2.1.11). Catalysed by enolase 1/2/3: eno (MHLNE_02740).
- Coenzyme M 7-mercaptoheptanoylthreonine-phosphate heterodisulfide => Coenzyme B + Coenzyme M. Coenzyme B + Coenzyme M + 2 Oxidized ferredoxin <=> Coenzyme M 7-mercaptoheptanoylthreonine-phosphate heterodisulfide + 2 Reduced ferredoxin + 2 H+ (R11931, EC 1.8.7.3). Catalysed by heterodisulfide reductase subunit A2: hdrA (MHLNE_12610); heterodisulfide reductase subunit B2: sdhE_2 (MHLNE_08000).
- Coenzyme M 7-mercaptoheptanoylthreonine-phosphate heterodisulfide => Coenzyme B + Coenzyme M. Coenzyme B + Coenzyme M + 2 Coenzyme F420 + 2 Reduced ferredoxin + 2 H+ <=> Coenzyme M 7-mercaptoheptanoylthreonine-phosphate heterodisulfide + 2 Reduced coenzyme F420 + 2 Oxidized ferredoxin (R11928, EC 1.8.98.4). Catalysed by heterodisulfide reductase subunit A2: hdrA; heterodisulfide reductase subunit B2: sdhE_2.
- Coenzyme M 7-mercaptoheptanoylthreonine-phosphate heterodisulfide => Coenzyme B + Coenzyme M. Coenzyme B + Coenzyme M + 2 Reduced ferredoxin + 2 H+ <=> Coenzyme M 7-mercaptoheptanoylthreonine-phosphate heterodisulfide + 2 Oxidized ferredoxin + 2 Hydrogen (R11943, EC 1.8.98.5). Catalysed by heterodisulfide reductase subunit A2: hdrA; heterodisulfide reductase subunit B2: sdhE_2.
- Coenzyme M 7-mercaptoheptanoylthreonine-phosphate heterodisulfide => Coenzyme B + Coenzyme M. Coenzyme B + Coenzyme M + 2 Reduced ferredoxin + 2 CO2 + 2 H+ <=> Coenzyme M 7-mercaptoheptanoylthreonine-phosphate heterodisulfide + 2 Oxidized ferredoxin + 2 Formate (R11944, EC 1.8.98.6). Catalysed by heterodisulfide reductase subunit A2: hdrA; heterodisulfide reductase subunit B2: sdhE_2.
- Acetate <=> Acetyl phosphate. ATP + Acetate <=> ADP + Acetyl phosphate (R00315, EC 2.7.2.1). Catalysed by acetate kinase: ackA (MHLNE_09530).
- Acetate <=> Acetyl-CoA. ATP + Acetate + CoA <=> AMP + Diphosphate + Acetyl-CoA (R00235, EC 6.2.1.1). Catalysed by acetyl-CoA synthetase: acsA (MHLNE_22300).
- Acetyl-CoA => 5-Methyl-5,6,7,8-tetrahydromethanopterin. Acetyl-CoA + 5,6,7,8-Tetrahydromethanopterin <=> CoA + 5-Methyl-5,6,7,8-tetrahydromethanopterin + CO (R09096). Catalysed by acetyl-CoA decarbonylase/synthase, CODH/ACS complex subunit delta: acsD (MHLNE_12650); acetyl-CoA decarbonylase/synthase, CODH/ACS complex subunit gamma: acsC (MHLNE_12680).
- (2R)-O-Phospho-3-sulfolactate => (2R)-3-Sulfolactate. (2R)-O-Phospho-3-sulfolactate + H2O <=> (2R)-3-Sulfolactate + Orthophosphate (R05789, EC 3.1.3.71). Catalysed by 2-phosphosulfolactate phosphatase: comB (MHLNE_01260).
- D-Fructose 1,6-bisphosphate => D-Fructose 6-phosphate. D-Fructose 1,6-bisphosphate + H2O <=> D-Fructose 6-phosphate + Orthophosphate (R00762, EC 3.1.3.11). Catalysed by fructose 1,6-bisphosphate aldolase/phosphatase: fbp.
- 3-Phospho-D-glycerate => 3-Phosphonooxypyruvate. 3-Phospho-D-glycerate + NAD+ <=> 3-Phosphonooxypyruvate + NADH + H+ (R01513, EC 1.1.1.95). Catalysed by D-3-phosphoglycerate dehydrogenase / 2-oxoglutarate reductase: serA (MHLNE_00150).
- CO2 <=> CO. CO + H2O + 2 Oxidized ferredoxin <=> CO2 + 2 Reduced ferredoxin + 2 H+ (R07157, EC 1.2.7.4). Catalysed by anaerobic carbon-monoxide dehydrogenase iron sulfur subunit: cooF (MHLNE_13600); anaerobic carbon-monoxide dehydrogenase catalytic subunit: acsA (MHLNE_12700).
- CO => Acetyl-CoA. Acetyl-CoA + Tetrahydrosarcinapterin <=> CoA + 5-Methyl-H4SPT + CO (R10219). Catalysed by acetyl-CoA decarbonylase/synthase, CODH/ACS complex subunit delta: acsD; acetyl-CoA decarbonylase/synthase, CODH/ACS complex subunit gamma: acsC.
- L-Serine => 5,10-Methylenetetrahydromethanopterin. L-Serine + 5,6,7,8-Tetrahydromethanopterin <=> 5,10-Methylenetetrahydromethanopterin + Glycine + H2O (R09099, EC 2.1.2.1). Catalysed by glycine hydroxymethyltransferase: glyA.
- 2-Phospho-D-glycerate <=> 3-Phospho-D-glycerate (R01518, EC 5.4.2.12). Catalysed by 2,3-bisphosphoglycerate-independent phosphoglycerate mutase: gpmI (MHLNE_02730).
- Formate => CO2. Formate + NAD+ <=> H+ + CO2 + NADH (R00519, EC 1.17.1.9). Catalysed by formate dehydrogenase subunit gamma: fdoI (MHLNE_04060).
- Acetyl-CoA => Pyruvate. 2 Reduced ferredoxin + Acetyl-CoA + CO2 + 2 H+ <=> 2 Oxidized ferredoxin + Pyruvate + CoA (R01196, EC 1.2.7.1). Catalysed by pyruvate ferredoxin oxidoreductase alpha subunit: porA_1 (MHLNE_19710), porA_2 (MHLNE_24000); pyruvate ferredoxin oxidoreductase gamma subunit: padE (MHLNE_19730).
